Pentose phosphate pathway in Cotesia congregata

Class: Carbohydrate degradation. Proteins placed by automatic annotation (unreviewed entries).

Sub-pathway: D-ribose 5-phosphate from D-ribulose 5-phosphate (non-oxidative stage)
Step 1 of 1: ribose-5-phosphate isomerase (EC 5.3.1.6). Genes: HICCMSTLAB_LOCUS2118 (A0A8J2EDH5)
  aldehydo-D-ribose 5-phosphate = D-ribulose 5-phosphate [RHEA:14657]

Sub-pathway: D-glyceraldehyde 3-phosphate and beta-D-fructose 6-phosphate from D-ribose 5-phosphate and D-xylulose 5-phosphate (non-oxidative stage)
Step 2 of 3: transaldolase (EC 2.2.1.2). Genes: HICCMSTLAB_LOCUS2595 (A0A8J2H640)
  D-sedoheptulose 7-phosphate + D-glyceraldehyde 3-phosphate = D-erythrose 4-phosphate + beta-D-fructose 6-phosphate [RHEA:17053]

Sub-pathway: D-ribulose 5-phosphate from D-glucose 6-phosphate (oxidative stage)
Step 1 of 3: glucose-6-phosphate dehydrogenase (NADP(+)) (EC 1.1.1.49); glucose-6-phosphate dehydrogenase [NAD(P)(+)] (EC 1.1.1.363). Genes: HICCMSTLAB_LOCUS10081 (A0A8J2HJT8)
  D-glucose 6-phosphate + NADP(+) = 6-phospho-D-glucono-1,5-lactone + NADPH + H(+) [RHEA:15841]
Step 2 of 3: 6-phosphogluconolactonase (EC 3.1.1.31). Genes: HICCMSTLAB_LOCUS3093 (A0A8J2MH40)
  6-phospho-D-glucono-1,5-lactone + H2O = 6-phospho-D-gluconate + H(+) [RHEA:12556]
Step 3 of 3: phosphogluconate dehydrogenase (NADP(+)-dependent, decarboxylating) (EC 1.1.1.44). Genes: HICCMSTLAB_LOCUS11915 (A0A8J2HPK6)
  6-phospho-D-gluconate + NADP(+) = D-ribulose 5-phosphate + CO2 + NADPH [RHEA:10116]
